Organism: Daucus carota
Source: MapMan bin assignment (PLAZA 5.0)

Genes assigned to this bin (2):
- DCAR_001652
- DCAR_021982

MapMan bin: Amino acid metabolism > biosynthesis > aspartate family > aspartate-derived amino acids > methionine > salvage pathway > methylthioribose kinase (MTK)
Identifier: 4.1.2.2.6.4.2
Parent bin: Amino acid metabolism > biosynthesis > aspartate family > aspartate-derived amino acids > methionine > salvage pathway
